Malonyl-CoA biosynthesis in Jhaorihella thermophila

Class: Lipid metabolism. Proteins placed by automatic annotation (unreviewed entries).

Sub-pathway: malonyl-CoA from acetyl-CoA
Step 1 of 1: biotin carboxylase (EC 6.3.4.14). Genes: SAMN05421751_101255 (A0A1H5RZQ4)
  N(6)-biotinyl-L-lysyl-[protein] + hydrogencarbonate + ATP = N(6)-carboxybiotinyl-L-lysyl-[protein] + ADP + phosphate + H(+) [RHEA:13501]
Step 1 of 1: acetyl-CoA carboxytransferase (EC 2.1.3.15). Genes: accD (SAMN05421751_103227, A0A1H5U5R2), accA (SAMN05421751_103265, A0A1H5U7R0)
  N(6)-carboxybiotinyl-L-lysyl-[protein] + acetyl-CoA = N(6)-biotinyl-L-lysyl-[protein] + malonyl-CoA [RHEA:54728]
